Photosynthesis > photorespiration > glycine decarboxylase complex > glycine dehydrogenase component P-protein
Ceratophyllum demersum, MapMan bin assignment (PLAZA 5.0)

Identifier: 1.3.4.1
Parent bin: Photosynthesis > photorespiration > glycine decarboxylase complex

Genes assigned to this bin (2):
- CDE07G0857
- CDE06G2405
